Oxidative phosphorylation - Saccharomyces paradoxus
KEGG pathway spao00190
Organism: Saccharomyces paradoxus (Eukaryotes > Fungi > Ascomycetes > Saccharomycetes)
Derived from the reference map by orthology, which does not show that the pathway is active here.
Class: Metabolism > Energy metabolism

Reactions:
- Succinate + Quinone => Fumarate + Hydroquinone. Quinone + Succinate <=> Hydroquinone + Fumarate (R02164, EC 1.3.5.1). Catalysed by succinate dehydrogenase (ubiquinone) flavoprotein subunit: SPAR_J01610, SPAR_K00700; succinate dehydrogenase (ubiquinone) iron-sulfur subunit: SPAR_L00200; succinate dehydrogenase (ubiquinone) cytochrome b560 subunit: SPAR_K00760, SPAR_M02340; succinate dehydrogenase (ubiquinone) membrane anchor subunit: SPAR_D03840, SPAR_L02028.
- Ubiquinone + Succinate <=> Ubiquinol + Fumarate (R13223, EC 1.3.5.1). Catalysed by succinate dehydrogenase (ubiquinone) flavoprotein subunit: SPAR_J01610, SPAR_K00700; succinate dehydrogenase (ubiquinone) iron-sulfur subunit: SPAR_L00200.

Other genes on the map:
- SPAR_K00290: Acp1 [K03955]
- SPAR_D01510: Nde2 [K03885; EC 1.6.5.9]
- SPAR_M00140: Ndi1 [K03885; EC 1.6.5.9]
- SPAR_M02610: Nde1 [K03885; EC 1.6.5.9]
- SPAR_E00460: Rip1 [K00411; EC 7.1.1.8]
- cob (A560_p06): Cobp [K00412]
- SPAR_O02040: Cyt1 [K00413]
- SPAR_B00600: Cor1 [K00414]
- SPAR_P04330: Qcr2 [K00415]
- SPAR_F00940: Qcr6 [K00416]
- SPAR_D07020: Qcr7 [K00417]
- SPAR_J00480: Qcr8 [K00418]
- SPAR_G03960: Qcr9 [K00419]
- SPAR_H00420: Osh7 [K00420]
- SPAR_P01020: Cox10 [K02257; EC 2.5.1.141]
- cox3 (A560_p03): Cox3p [K02262]
- cox1 (A560_p08): Cox1p [K02256; EC 7.1.1.9]
- cox2 (A560_p01): Cox2p [K02261]
- SPAR_I00590: Cox5b [K02263]
- SPAR_N02550: Cox5a [K02263]
- SPAR_H00940: Cox6 [K02264]
- SPAR_G00680: Cox4 [K02265]
- SPAR_G00650: Cox13 [K02266]
- SPAR_L00940: Cox12 [K02267]
- SPAR_D01670: Cox9 [K02269]
- SPAR_M03710: Cox7 [K02269]
- SPAR_L04040: Cox8 [K02272]
- SPAR_P01390: Cox11 [K02258]
- SPAR_E02160: Cox15 [K02259; EC 1.17.99.9]
- SPAR_L00490: Cox17 [K02260]
- SPAR_E00340: Cyc7 [K08738]
- SPAR_J02300: Cyc1 [K08738]
- SPAR_B00140: Atp1 [K02132]
- SPAR_J02980: Atp2 [K02133; EC 7.1.2.2]
- SPAR_B01420: Atp3 [K02136]
- SPAR_D02200: Atp16 [K02134]
- SPAR_P00080: Atp15 [K02135]
- SPAR_D04890: Atp5 [K02137]
- atp6 (A560_p02): Atp6p [K02126]
- SPAR_P01900: Atp4 [K02127]
- atp9 (A560_p05): Atp9p [K02128]
- SPAR_K01930: Atp7 [K02138]
- SPAR_D05150: uncharacterized protein [K01549]
- SPAR_D05660: Atp17 [K02139]
- SPAR_P02810: Atp20 [K02140]
- SPAR_L03150: Atp14 [K02141]
- SPAR_M00490: uncharacterized protein [K02142]
- SPAR_O00750: uncharacterized protein [K02143]
- SPAR_O01660: uncharacterized protein [K02143]
- atp8 (A560_p07): Atp8p [K02125]
- SPAR_D00590: uncharacterized protein [K02145; EC 7.1.2.2]
- SPAR_B02270: Vma2 [K02147]
- SPAR_K01310: Vma5 [K02148]
- SPAR_E00240: Vma8 [K02149]
- SPAR_O04380: Vma4 [K02150]
- SPAR_G02500: Vma7 [K02151]
- SPAR_H00820: Msc7 [K02152]
- SPAR_P02980: Vma13 [K02144]
- SPAR_M01740: Stv1 [K02154]
- SPAR_O03840: Vph1 [K02154]
- SPAR_E00430: Vma3 [K02155]
- SPAR_P00420: Vma11 [K02155]
- SPAR_H00680: Vma16 [K03661]
- SPAR_L04500: Vma6 [K02146]
- SPAR_C00540: Ldb16 [K02153]
- SPAR_G02260: Pma1 [K01535; EC 7.1.2.1]
- SPAR_P02290: Pma2 [K01535; EC 7.1.2.1]
- SPAR_B01150: Ipp1 [K01507; EC 3.6.1.1]
- SPAR_M03820: Ppa2 [K01507; EC 3.6.1.1]

Modules complete in this genome:
- Succinate dehydrogenase (ubiquinone) (M00148)
- Cytochrome bc1 complex respiratory unit (M00151)
- Cytochrome bc1 complex (M00152)
- F-type ATPase, eukaryotes (M00158)
